Ubiquinone biosynthesis in Talaromyces atroroseus

Class: Cofactor biosynthesis. Proteins placed by automatic annotation (unreviewed entries).

Member: 2-methoxy-6-polyprenyl-1,4-benzoquinol methylase (EC 2.1.1.201). Genes: COQ5 (UA08_03407, A0A225AV55)
  a 2-methoxy-6-(all-trans-polyprenyl)benzene-1,4-diol + S-adenosyl-L-methionine = a 5-methoxy-2-methyl-3-(all-trans-polyprenyl)benzene-1,4-diol + S-adenosyl-L-homocysteine + H(+) [RHEA:28286]
Member: 3-demethylubiquinol 3-O-methyltransferase (EC 2.1.1.64); polyprenyldihydroxybenzoate methyltransferase (EC 2.1.1.114). Genes: COQ3 (UA08_04801, A0A225ANM2)
  a 3-demethylubiquinol + S-adenosyl-L-methionine = a ubiquinol + S-adenosyl-L-homocysteine + H(+) [RHEA:44380]
  a 3-demethylubiquinone + S-adenosyl-L-methionine = a ubiquinone + S-adenosyl-L-homocysteine [RHEA:81215]
  a 3,4-dihydroxy-5-(all-trans-polyprenyl)benzoate + S-adenosyl-L-methionine = a 4-hydroxy-3-methoxy-5-(all-trans-polyprenyl)benzoate + S-adenosyl-L-homocysteine + H(+) [RHEA:44452]
Member: 4-hydroxybenzoate polyprenyltransferase (EC 2.5.1.39). Genes: UA08_05789 (A0A225AP31)
  an all-trans-polyprenyl diphosphate + 4-hydroxybenzoate = a 4-hydroxy-3-(all-trans-polyprenyl)benzoate + diphosphate [RHEA:44504]
Member: 3-demethoxyubiquinol 3-hydroxylase (EC 1.14.99.60). Genes: COQ7 (UA08_02363, A0A225AKM7)
  a 5-methoxy-2-methyl-3-(all-trans-polyprenyl)benzene-1,4-diol + AH2 + O2 = a 3-demethylubiquinol + A + H2O [RHEA:50908]
Member: 4-hydroxy-3-methoxy-5-polyprenylbenzoate decarboxylase (EC 4.1.1.130). Genes: COQ4 (UA08_01980, A0A1Q5QBY6)
  a 4-hydroxy-3-methoxy-5-(all-trans-polyprenyl)benzoate + H(+) = a 2-methoxy-6-(all-trans-polyprenyl)phenol + CO2 [RHEA:81179]
Member: 2-methoxy-6-polyprenylphenol 4-hydroxylase (EC 1.14.15.46); 4-hydroxy-3-polyprenylbenzoate 5-hydroxylase (EC 1.14.15.45). Genes: COQ6 (UA08_04845, A0A225ALA9)
  a 2-methoxy-6-(all-trans-polyprenyl)phenol + 2 reduced [2Fe-2S]-[ferredoxin] + O2 + 2 H(+) = a 2-methoxy-6-(all-trans-polyprenyl)benzene-1,4-diol + 2 oxidized [2Fe-2S]-[ferredoxin] + H2O [RHEA:81183]
  a 4-hydroxy-3-(all-trans-polyprenyl)benzoate + 2 reduced [2Fe-2S]-[ferredoxin] + O2 + 2 H(+) = a 3,4-dihydroxy-5-(all-trans-polyprenyl)benzoate + 2 oxidized [2Fe-2S]-[ferredoxin] + H2O [RHEA:81195]
Other members. Genes: UA08_00639 (A0A225B776)
